Phospholipid metabolism in Limosilactobacillus ingluviei

Class: Lipid metabolism. Proteins placed by automatic annotation (unreviewed entries).

Member: acyl phosphate:glycerol-3-phosphate acyltransferase (EC 2.3.1.275). Genes: plsY (IV41_GL001184, A0A0R2GTX1)
  an acyl phosphate + sn-glycerol 3-phosphate = a 1-acyl-sn-glycero-3-phosphate + phosphate [RHEA:34075]
Member: phosphate acyltransferase (EC 2.3.1.274). Genes: plsX (IV41_GL001122, A0A0R2H4H0)
  a fatty acyl-[ACP] + phosphate = an acyl phosphate + holo-[ACP] [RHEA:42292]
